KBase model GCF_000262715.1: Inorganic Ion Transport and Metabolism
Organism: Blattabacterium sp. (Blaberus giganteus)
3 reactions and 1 gene.
The model file names no subsystems; reactions are grouped by the subsystem or pathway that their identifiers have in BiGG, VMH, KEGG or MetaCyc, so a group may be only a fragment of its pathway.

- H2O [cytosol] + ATP [cytosol] + Fe2+ [extracellular space] => ADP [cytosol] + Phosphate [cytosol] + H+ [cytosol] + Fe2+ [cytosol]. iron (II) transport via ABC system, encoded by BGIGA_RS02490.
- H2O [cytosol] + ATP [cytosol] + fe3 [extracellular space] => ADP [cytosol] + Phosphate [cytosol] + H+ [cytosol] + fe3 [cytosol]. ATP phosphohydrolase (ferric-ion-transporting) (EC 3.6.3.30, 7.2.2.e), no gene assigned.
- Sulfate + H+ => 2 O2 + H2S in the cytosol. Hydrogen sulfide oxidation, no gene assigned.